# Carbon fixation pathways in prokaryotes - Sphingomonas hankookensis
KEGG pathway shan00720
Organism: Sphingomonas hankookensis (Prokaryotes > Bacteria > Alphaproteobacteria > Sphingomonas)
Projected from a reference pathway through KEGG orthologs, so not all of it need apply to this organism.
Class: Metabolism > Energy metabolism

Reductive citrate cycle (Arnon-Buchanan cycle) (module M00173, partly present):
1) Acetyl-CoA => Pyruvate. Reaction R01196 or R10866. No gene is listed for this step.
2) Pyruvate => Phosphoenolpyruvate. ATP + Pyruvate + Orthophosphate <=> AMP + Phosphoenolpyruvate + Diphosphate (R00206, EC 2.7.9.1). Catalysed by pyruvate, orthophosphate dikinase: ppdK (PPZ50_06390).
3) Phosphoenolpyruvate => Oxaloacetate. Orthophosphate + Oxaloacetate <=> H2O + Phosphoenolpyruvate + CO2 (R00345, EC 4.1.1.31). Catalysed by phosphoenolpyruvate carboxylase: ppc (PPZ50_00450).
4) Oxaloacetate => (S)-Malate. (S)-Malate + NAD+ <=> Oxaloacetate + NADH + H+ (R00342, EC 1.1.1.37). Catalysed by malate dehydrogenase: mdh (PPZ50_01430).
5) (S)-Malate <=> Fumarate. (S)-Malate <=> Fumarate + H2O (R01082, EC 4.2.1.2). Catalysed by fumarate hydratase, class I: PPZ50_15600; fumarate hydratase, class II: fumC (PPZ50_16355).
6) Fumarate <=> Succinate. Quinone + Succinate <=> Hydroquinone + Fumarate (R02164, EC 1.3.5.1). Catalysed by succinate dehydrogenase flavoprotein subunit: sdhA (PPZ50_00165); succinate dehydrogenase iron-sulfur subunit: PPZ50_00230; succinate dehydrogenase membrane anchor subunit: sdhD (PPZ50_00170).
7) Succinate => Succinyl-CoA. ATP + Succinate + CoA <=> ADP + Orthophosphate + Succinyl-CoA (R00405, EC 6.2.1.5). Catalysed by succinyl-CoA synthetase alpha subunit: sucD (PPZ50_01440); succinyl-CoA synthetase beta subunit: sucC (PPZ50_01750).
8) Succinyl-CoA => 2-Oxoglutarate. Reaction R01197. No gene is listed for this step.
9) 2-Oxoglutarate => Isocitrate. Isocitrate + NADP+ <=> 2-Oxoglutarate + CO2 + NADPH + H+ (R00267, EC 1.1.1.42). Catalysed by isocitrate dehydrogenase: PPZ50_11445.
10) Isocitrate => cis-Aconitate. Isocitrate <=> cis-Aconitate + H2O (R01900, EC 4.2.1.3). Catalysed by aconitate hydratase A / 2-methylisocitrate dehydratase: acnA (PPZ50_16460).
11) cis-Aconitate => Citrate. Citrate <=> cis-Aconitate + H2O (R01325, EC 4.2.1.3). Catalysed by aconitate hydratase A / 2-methylisocitrate dehydratase: acnA.
12) Citrate => (3S)-Citryl-CoA. Reaction R01322. No gene is listed for this step.
13) (3S)-Citryl-CoA => Oxaloacetate + Acetyl-CoA. Reaction R00354. No gene is listed for this step.

Further reactions:
- Acetyl-CoA => Malonyl-CoA. ATP + Acetyl-CoA + HCO3- <=> ADP + Orthophosphate + Malonyl-CoA (R00742, EC 6.4.1.2). Catalysed by acetyl-CoA carboxylase, biotin carboxylase subunit: accC (PPZ50_04400); acetyl-CoA carboxylase carboxyl transferase subunit alpha: PPZ50_11730; acetyl-CoA carboxylase carboxyl transferase subunit beta: accD (PPZ50_07680); acetyl-CoA carboxylase biotin carboxyl carrier protein: accB (PPZ50_04405).
- (S)-Methylmalonyl-CoA => (R)-Methylmalonyl-CoA. (R)-Methylmalonyl-CoA <=> (S)-Methylmalonyl-CoA (R02765, EC 5.1.99.1). Catalysed by methylmalonyl-CoA/ethylmalonyl-CoA epimerase: mce (PPZ50_09200).
- (R)-Methylmalonyl-CoA <=> Succinyl-CoA (R00833, EC 5.4.99.2). Catalysed by methylmalonyl-CoA mutase: scpA (PPZ50_09230).
- Acetoacetyl-CoA => Acetyl-CoA. 2 Acetyl-CoA <=> CoA + Acetoacetyl-CoA (R00238, EC 2.3.1.9). Catalysed by acetyl-CoA C-acetyltransferase: PPZ50_11850, PPZ50_12705, PPZ50_01495.
- 10-Formyltetrahydrofolate => 5,10-Methenyltetrahydrofolate. 5,10-Methenyltetrahydrofolate + H2O <=> 10-Formyltetrahydrofolate + H+ (R01655, EC 3.5.4.9). Catalysed by methylenetetrahydrofolate dehydrogenase (NADP+) / methenyltetrahydrofolate cyclohydrolase: folD (PPZ50_15575).
- 5,10-Methenyltetrahydrofolate => 5,10-Methylenetetrahydrofolate. 5,10-Methylenetetrahydrofolate + NADP+ <=> 5,10-Methenyltetrahydrofolate + NADPH (R01220, EC 1.5.1.5). Catalysed by methylenetetrahydrofolate dehydrogenase (NADP+) / methenyltetrahydrofolate cyclohydrolase: folD.
- 5,10-Methylenetetrahydrofolate => 5-Methyltetrahydrofolate. 5-Methyltetrahydrofolate + NAD+ <=> 5,10-Methylenetetrahydrofolate + NADH + H+ (R07168, EC 1.5.1.54). Catalysed by methylenetetrahydrofolate reductase (NADH): metF (PPZ50_10045).
- Acetate => Acetyl-CoA. ATP + Acetate + CoA <=> AMP + Diphosphate + Acetyl-CoA (R00235, EC 6.2.1.1). Catalysed by acetyl-CoA synthetase: acs (PPZ50_05770).
